Organism: Digitaria exilis
Source: MapMan bin assignment (PLAZA 5.0)

Glycerol-3-phosphate acyltransferase (11):
Dexi3A01G0027740, Dexi3A01G0032430, Dexi3B01G0028680, Dexi3B01G0034000, Dexi5A01G0011050, Dexi5B01G0011340, Dexi5B01G0021230, Dexi8A01G0017690, Dexi8B01G0015880, Dexi9A01G0002400, Dexi9B01G0002150

MapMan bin: Lipid metabolism > glycerolipid biosynthesis > phosphatidate > mitochondrial lysophosphatidate biosynthesis
Identifier: 5.2.1.3
Parent bin: Lipid metabolism > glycerolipid biosynthesis > phosphatidate
Child terms with annotated genes: Lipid metabolism > glycerolipid biosynthesis > phosphatidate > mitochondrial lysophosphatidate biosynthesis > glycerol-3-phosphate acyltransferase (GPAT1-3) (11)
